Reactions with no subsystem in Pseudoruegeria aquimaris CECT 7680
Subsystem of EMBL GEMs Pseudoruegeria aquimaris CECT 7680, a genome-scale metabolic model of Pseudoruegeria aquimaris CECT 7680. It holds 19 reactions and 13 genes.

- NAD+ + 1-Propanol <=> H+ + NADH + Propanal in the cytosol. Alcohol dehydrogenase (propanol) (EC 1.1.1.202), encoded by WP_085866950.1.
- Arsenate + Reduced thioredoxin => Arsenite + H2O + Oxidized thioredoxin in the cytosol. Arsenate reductase (thioredoxin) (EC 1.20.4.4), encoded by WP_085869261.1.
- (S)-3-Hydroxydodecanoyl-CoA <=> H2O + Trans Dodec 2 enoyl CoA in the cytosol. 3 hydroxyacyl CoA dehydratase  3 hydroxydodecanoyl CoA, encoded by WP_085869768.1.
- H+ + NADH + 2 NADP+ + Ferredoxin (reduced form 4:2) => NAD+ + 2 NADPH + Ferredoxin (oxidized form 4:2) in the cytosol. Ferredoxin : nadp reductase, encoded by WP_085867128.1.
- Glutaredoxin (oxidized) + 2 Reduced glutathione => Glutaredoxin (reduced) + Oxidized glutathione in the cytosol. Glutaredoxin reductase (EC 1.8.4.2), encoded by WP_085867620.1.
- H+ + Bicarbonate <=> Carbonic acid in the cytosol. Carboxylic acid dissociation, no gene assigned.
- Acetoacetyl-CoA + H+ + NADH <=> NAD+ + S 3 Hydroxybutyryl CoA in the cytosol. 3 hydroxyacyl CoA dehydrogenase  acetoacetyl CoA, encoded by WP_085869658.1.
- S 3 Hydroxybutyryl CoA <=> Crotonoyl-CoA + H2O in the cytosol. 3 hydroxyacyl CoA dehydratase  3 hydroxybutanoyl CoA, encoded by WP_085869768.1.
- 5-Formamido-1-(5-phospho-D-ribosyl)imidazole-4-carboxamide => H2O + IMP in the cytosol. IMP cyclohydrolase (EC 3.5.4.10), encoded by WP_085869829.1.
- 3-Oxohexanoyl-CoA + CoA => Acetyl-CoA + Butanoyl-CoA in the cytosol. 3-ketoacyl-CoA thiolase (EC 2.3.1.9), encoded by WP_085870082.1.
- Acetoacetyl-CoA + Acetyl-CoA + H2O => CoA + H+ + Hydroxymethylglutaryl CoA in the cytosol. Hydroxymethylglutaryl CoA synthase (ir) (EC 2.3.3.10), no gene assigned.
- 3-Phospho-D-glyceroyl phosphate + ADP <=> 3-Phospho-D-glycerate + ATP in the cytosol. Phosphoglycerate kinase, encoded by WP_085868678.1.
- 3-Phospho-D-glycerate <=> D-Glycerate 2-phosphate in the cytosol. Phosphoglycerate mutase (EC 5.4.2.12), encoded by WP_085868881.1.
- L-Glutamate + N-Succinyl-2-L-amino-6-oxoheptanedioate => 2-Oxoglutarate + N-Succinyl-LL-2,6-diaminoheptanedioate in the cytosol. Succinyldiaminopimelate transaminase (EC 2.6.1.17), encoded by WP_085869142.1.
- D-Fructose => D-Glucose in the cytosol. Xylose isomerase (EC 5.3.1.5), encoded by WP_085869703.1.
- H2O + L Cystathionine => 2-Oxobutanoate + L-Cysteine + Ammonium in the cytosol. Cystathionine g lyase, encoded by WP_085867171.1.
- 0.000215957 10-Formyltetrahydrofolate + 0.497466 L-Alanine + 0.000215957 S-Adenosyl-L-methionine + 0.286451 L-Arginine + 0.233442 L-Asparagine + 0.233442 L-Aspartate + 52.4155 ATP + 0.00504062 Calcium + 0.00504062 Chloride + 0.000557809 CoA + 9.68419e-05 Co2+ + 0.129292 CTP + 0.000686609 Cu2+ + 0.0886878 L-Cysteine + 0.0253397 DATP + 0.0261638 DCTP + 0.0261638 DGTP + 0.0253397 DTTP + 0.000215957 FAD + 0.00650293 Fe2+ + 0.00756142 Fe3+ + 0.254849 L-Glutamine + 0.254849 L-Glutamate + 0.59329 Glycine + 0.208303 GTP + 47.0666 H2O + 0.0917461 L-Histidine + 0.281354 L-Isoleucine + 0.189029 Potassium + 0.436303 L-Leucine + 0.332324 L-Lysine + 0.148832 L-Methionine + 0.00840103 Magnesium + 0.000215957 5,10-Methylenetetrahydrofolate + 0.000669178 Mn2+ + 9.68419e-05 Menaquinol 8 + 0.00177318 NAD+ + 0.000432883 NADP+ + 0.179414 L-Phenylalanine + 0.214074 L-Proline + 0.000215957 Pyridoxal 5'-phosphate + 0.000215957 Riboflavin + 0.208977 L-Serine + 0.004201 Sulfate + 0.000215957 5,6,7,8-Tetrahydrofolate + 0.000215957 Thiamine diphosphate + 0.245675 L-Threonine + 0.0550478 L-Tryptophan + 0.133541 L-Tyrosine + 0.0968419 Undecaprenyl-diphospho-N-acetylmuramoyl-(N-acetylglucosamine)-L-ala-D-glu-meso-2,6-diaminopimeloyl-D-ala-D-ala + 0.139553 UTP + 0.409798 L-Valine + 0.000330231 Zinc => 52.2462 ADP + 52.2462 H+ + 52.242 Phosphate + 0.749462 Diphosphate in the cytosol. Biomass reaction, no gene assigned.
- H2O + L Cystathionine => L-Homocysteine + Ammonium + Pyruvate in the cytosol. Cystathionine b lyase, encoded by WP_085867171.1.
- L-Homocysteine + L-Serine => H2O + L Cystathionine in the cytosol. Cystathionine b synthase, no gene assigned.